Pathway: Glycerolipid metabolism - Commensalibacter melissae ESL0284
KEGG pathway comm00561
Organism: Commensalibacter melissae ESL0284 (Prokaryotes > Bacteria > Alphaproteobacteria > Commensalibacter)
Derived from the reference map by orthology, which does not show that the pathway is active here.
Class: Metabolism > Lipid metabolism

## Reactions
1-Acyl-sn-glycerol 3-phosphate => Phosphatidate. Phosphatidate + CoA <=> 1-Acyl-sn-glycerol 3-phosphate + Acyl-CoA (R02241, EC 2.3.1.51). Catalysed by 1-acyl-sn-glycerol-3-phosphate acyltransferase: GN303_06415.
Glycerol => sn-Glycerol 3-phosphate. ATP + Glycerol <=> ADP + sn-Glycerol 3-phosphate (R00847, EC 2.7.1.30). Catalysed by glycerol kinase: glpK (GN303_08580).
Acyl phosphate + sn-Glycerol 3-phosphate => 1-Acyl-sn-glycerol 3-phosphate. Acyl phosphate + sn-Glycerol 3-phosphate <=> 1-Acyl-sn-glycerol 3-phosphate + Orthophosphate (R12241, EC 2.3.1.275). Catalysed by acyl phosphate:glycerol-3-phosphate acyltransferase: plsY (GN303_05995).
Glycerol <=> Glycerone. Glycerol + NAD+ <=> Glycerone + NADH + H+ (R01034, EC 1.1.1.6). Catalysed by glycerol dehydrogenase: GN303_02780.
Glycerone => Glycerone phosphate. ATP + Glycerone <=> ADP + Glycerone phosphate (R01011, EC 2.7.1.29). Catalysed by glycerone kinase: GN303_02865.
Glycerone => Glycerone phosphate. Phosphoenolpyruvate + Glycerone <=> Pyruvate + Glycerone phosphate (R01012, EC 2.7.1.121). Catalysed by phosphoenolpyruvate---glycerone phosphotransferase subunit DhaK: GN303_00470; phosphoenolpyruvate---glycerone phosphotransferase subunit DhaL: dhaL (GN303_00475).
Acyl-[acyl-carrier protein] => Acyl phosphate. Acyl-[acyl-carrier protein] + Orthophosphate <=> Acyl phosphate + Acyl-carrier protein (R12240, EC 2.3.1.274). Catalysed by phosphate acyltransferase: plsX (GN303_03860).
